A KEGG organism pathway
Organism: Myotis myotis (greater mouse-eared bat) (Eukaryotes > Animals > Mammals > Chiroptera)
Projected from a reference pathway through KEGG orthologs, so not all of it need apply to this organism.

Interactions and regulation (reference wiring, genes placed by orthology)
Key: -> activation, -| inhibition, => induced expression, =| repressed expression, --- binding, -+- dissociation, ..> indirect effect, -/- lost interaction, ... state change.
GHRH -> GHRHR
GHRHR -> GNAS/118663143 [GNAS]
GNAS/118663143 [GNAS] -> ADCY1 group (ADCY1, ADCY2, ADCY3, ADCY4, ADCY5, ADCY6, ADCY7, ADCY8, ADCY9, ADCY10, 118660771 [ADCY10])
ADCY1 group -> 3',5'-Cyclic AMP
3',5'-Cyclic AMP -> PRKACA/PRKACB
PRKACA/PRKACB -> CREB1 group (CREB1, ATF2, ATF4, CREB3L3, CREB3L1, CREB3L2, CREB3, CREB3L4, CREB5, ATF6B, 118666845 [ATF4]) (phosphorylation)
PRKACA/PRKACB -> CACNA1S group (CACNA1S, CACNA1C, CACNA1D, CACNA1F) (indirect effect)
CREB1 group => POU1F1; FOS
FOS => 118671432 [GH]
POU1F1 => 118671432 [GH]
SST -> SSTR1 group (SSTR1, SSTR2, SSTR3, SSTR5)
SSTR1 group -> GNAI1 group (GNAI1, GNAI2, GNAI3, 118675794 [GNAI])
GNAI1 group -| ADCY1 group
GHRL -> GHSR
GHSR -> GNAQ/GNA11
GHSR --- MRAP2
GNAQ/GNA11 -> PLCB2 group (PLCB2, PLCB1, PLCB4, PLCB3)
PLCB2 group -> Diacylglycerol; D-myo-Inositol 1,4,5-trisphosphate
Diacylglycerol -> PRKCA/PRKCB/PRKCG
D-myo-Inositol 1,4,5-trisphosphate -> ITPR1/ITPR2/ITPR3
Calcium cation -> PRKCA/PRKCB/PRKCG
PRKCA/PRKCB/PRKCG -> CACNA1S group
118671432 [GH] -> GHR
GHR -> JAK2
JAK2 -> PLCG1/PLCG2; SHC1 group (SHC1, SHC2, SHC3, SHC4, 118669819 [SHC1]); STAT1 group (STAT1, STAT3, STAT5A, 118671504 [STAT5B]); IRS1/IRS2/IRS4; PTK2
PLCG1/PLCG2 -> Diacylglycerol; D-myo-Inositol 1,4,5-trisphosphate
SHC1 group -> GRB2
GRB2 -> SOS2/SOS1
SOS2/SOS1 -> HRAS/KRAS/NRAS
HRAS/KRAS/NRAS -> RAF1
RAF1 -> MAP2K1/MAP2K2 (phosphorylation)
MAP2K1/MAP2K2 -> MAPK3/MAPK1 (phosphorylation)
MAPK3/MAPK1 => IGF1; JUNB; SOCS1/SOCS2/SOCS3; IGFALS; FOS; IGFBP3
IRS1/IRS2/IRS4 -> PIK3R1 group (PIK3R1, PIK3R2, PIK3CB, PIK3CA, PIK3CD, 118675217 [PIK3R1_2_3])
PIK3R1 group -> AKT1/AKT2/AKT3
AKT1/AKT2/AKT3 -| GSK3B
AKT1/AKT2/AKT3 -> MTOR (indirect effect)
MTOR => IGF1; JUNB; SOCS1/SOCS2/SOCS3; IGFALS; FOS; IGFBP3
GSK3B =| IGF1; JUNB; SOCS1/SOCS2/SOCS3; IGFALS; FOS; IGFBP3
STAT1 group => IGF1; JUNB; SOCS1/SOCS2/SOCS3; IGFALS; FOS; IGFBP3
PTK2 -> BCAR1; CRK/CRKL
CRK/CRKL -> MAP3K1
MAP3K1 -> MAP2K4/MAP2K6/118662418 [MAP2K3] (phosphorylation)
MAP2K4/MAP2K6/118662418 [MAP2K3] -> MAPK9 group (MAPK9, MAPK10, MAPK8, 118652068 [JNK]); MAPK11/MAPK13/MAPK14 (phosphorylation)
BCAR1 -> MAP3K1

Genes
PIK3CB (118668125): phosphatidylinositol 4,5-bisphosphate 3-kinase catalytic subunit beta isoform isoform X1 [K00922; EC 2.7.1.153]
PIK3CA (118675045): phosphatidylinositol 4,5-bisphosphate 3-kinase catalytic subunit alpha isoform isoform X1 [K00922; EC 2.7.1.153]
PIK3CD (118677590): phosphatidylinositol 4,5-bisphosphate 3-kinase catalytic subunit delta isoform isoform X1 [K00922; EC 2.7.1.153]
PLCG1 (118662889): 1-phosphatidylinositol 4,5-bisphosphate phosphodiesterase gamma-1 isoform X1 [K01116; EC 3.1.4.11]
PIK3R1 (118656203): phosphatidylinositol 3-kinase regulatory subunit alpha isoform X1 [K02649]
PIK3R2 (118657573): phosphatidylinositol 3-kinase regulatory subunit beta isoform X1 [K02649]
118675217: phosphatidylinositol 3-kinase regulatory subunit gamma isoform X1 [K02649]
PRKCA (118671569): protein kinase C alpha type isoform X1 [K02677; EC 2.7.11.13]
HRAS (118648965): GTPase HRas isoform X1 [K02833]
GSK3B (118675932): glycogen synthase kinase-3 beta isoform X1 [K03083; EC 2.7.11.26]
SOS2 (118654741): son of sevenless homolog 2 isoform X1 [K03099]
SOS1 (118669078): son of sevenless homolog 1 isoform X1 [K03099]
SSTR1 (118677623): somatostatin receptor 1 [K04217]
SSTR2 (118671184): somatostatin receptor 2 [K04218]
SSTR3 (118652042): somatostatin receptor 3 [K04219]
SSTR5 (118652943): somatostatin receptor 5 [K04221]
GHSR (118675030): growth hormone secretagogue receptor [K04284]
PRKACA (118652717): cAMP-dependent protein kinase catalytic subunit alpha [K04345; EC 2.7.11.11]
PRKACB (118675444): cAMP-dependent protein kinase catalytic subunit beta isoform X1 [K04345; EC 2.7.11.11]
GRB2 (118671153): growth factor receptor-bound protein 2 isoform X1 [K04364]
RAF1 (118668076): RAF proto-oncogene serine/threonine-protein kinase isoform X1 [K04366; EC 2.7.11.1]
MAP2K1 (118654213): dual specificity mitogen-activated protein kinase kinase 1 isoform X1 [K04368; EC 2.7.12.2]
MAP2K2 (118657986): dual specificity mitogen-activated protein kinase kinase 2 isoform X1 [K04369; EC 2.7.12.2]
MAPK3 (118656605): mitogen-activated protein kinase 3 [K04371; EC 2.7.11.24]
MAPK1 (118678650): mitogen-activated protein kinase 1 isoform X1 [K04371; EC 2.7.11.24]
ATF4 (118649462): cyclic AMP-dependent transcription factor ATF-4 [K04374]
118666845: cyclic AMP-dependent transcription factor ATF-4-like [K04374]
FOS (118658230): proto-oncogene c-Fos [K04379]
MAP3K1 (118656004): mitogen-activated protein kinase kinase kinase 1 isoform X1 [K04416; EC 2.7.11.25]
MAP2K4 (118672164): dual specificity mitogen-activated protein kinase kinase 4 isoform X1 [K04430; EC 2.7.12.2]
118662418: dual specificity mitogen-activated protein kinase kinase 3-like [K04432; EC 2.7.12.2]
MAP2K6 (118672023): dual specificity mitogen-activated protein kinase kinase 6 isoform X1 [K04433; EC 2.7.12.2]
CRK (118671896): adapter molecule crk isoform X1 [K04438]
CRKL (118678200): crk-like protein isoform X1 [K04438]
118652068: mitogen-activated protein kinase 9-like [K04440; EC 2.7.11.24]
MAPK9 (118657754): mitogen-activated protein kinase 9 isoform X1 [K04440; EC 2.7.11.24]
MAPK10 (118670993): mitogen-activated protein kinase 10 isoform X1 [K04440; EC 2.7.11.24]
MAPK8 (118679322): mitogen-activated protein kinase 8 isoform X1 [K04440; EC 2.7.11.24]
MAPK11 (118657384): mitogen-activated protein kinase 11 isoform X1 [K04441; EC 2.7.11.24]
MAPK13 (118660246): mitogen-activated protein kinase 13 [K04441; EC 2.7.11.24]
MAPK14 (118660247): mitogen-activated protein kinase 14 isoform X1 [K04441; EC 2.7.11.24]
JAK2 (118667512): tyrosine-protein kinase JAK2 isoform X1 [K04447; EC 2.7.10.2]
ATF2 (118661230): cyclic AMP-dependent transcription factor ATF-2 isoform X1 [K04450]
AKT1 (118655031): RAC-alpha serine/threonine-protein kinase isoform X1 [K04456; EC 2.7.11.1]
AKT2 (118674834): RAC-beta serine/threonine-protein kinase [K04456; EC 2.7.11.1]
AKT3 (118678909): RAC-gamma serine/threonine-protein kinase isoform X1 [K04456; EC 2.7.11.1]
EP300 (118651024): histone acetyltransferase p300 isoform X1 [K04498; EC 2.3.1.48]
CREBBP (118656434): CREB-binding protein isoform X1 [K04498; EC 2.3.1.48]
GHRHR (118665681): growth hormone releasing hormone receptor [K04584]
GNAI1 (118666051): guanine nucleotide-binding protein G(i) subunit alpha-1 isoform X1 [K04630]
GNAI2 (118668456): guanine nucleotide-binding protein G(i) subunit alpha-2 [K04630]
GNAI3 (118673502): guanine nucleotide-binding protein G(i) subunit alpha isoform X1 [K04630]
118675794: guanine nucleotide-binding protein G(i) subunit alpha-like [K04630]
GNAS (118662565): guanine nucleotide-binding protein G(s) subunit alpha isoforms XLas isoform X1 [K04632]
118663143: neuroendocrine secretory protein 55-like [K04632]
GNAQ (118667437): guanine nucleotide-binding protein G(q) subunit alpha [K04634]
GNA11 (118658361): guanine nucleotide-binding protein subunit alpha-11 [K04635]
STAT3 (118671501): signal transducer and activator of transcription 3 isoform X1 [K04692]
SOCS1 (118656719): suppressor of cytokine signaling 1 [K04694]
SOCS2 (118651411): suppressor of cytokine signaling 2 isoform X1 [K04695]
SOCS3 (118671119): suppressor of cytokine signaling 3 [K04696]
CACNA1C (118652154): voltage-dependent L-type calcium channel subunit alpha-1C isoform X1 [K04850]
CACNA1D (118667975): LOW QUALITY PROTEIN: voltage-dependent L-type calcium channel subunit alpha-1D [K04851]
CACNA1F (118654729): voltage-dependent L-type calcium channel subunit alpha-1F isoform X1 [K04853]
CACNA1S (118678862): voltage-dependent L-type calcium channel subunit alpha-1S isoform X1 [K04857]
ITPR1 (118668410): inositol 1,4,5-trisphosphate receptor type 1 isoform X1 [K04958]
ITPR2 (118652119): inositol 1,4,5-trisphosphate receptor type 2 isoform X1 [K04959]
ITPR3 (118679657): inositol 1,4,5-trisphosphate receptor type 3 isoform X1 [K04960]
GHR (118656324): growth hormone receptor isoform X1 [K05080]
SST (118677198): somatostatin [K05237]
GHRL (118668059): ghrelin [K05254]
GHRH (118663463): growth hormone-releasing hormone [K05260]
118671432: somatotropin-like [K05438]
IGF1 (118651145): insulin-like growth factor I isoform X1 [K05459]
PTK2 (118670566): focal adhesion kinase 1 isoform X1 [K05725; EC 2.7.10.2]
BCAR1 (118674128): breast cancer anti-estrogen resistance protein 1 isoform X1 [K05726]
PLCB2 (118649794): 1-phosphatidylinositol 4,5-bisphosphate phosphodiesterase beta-2 isoform X1 [K05858; EC 3.1.4.11]
PLCB1 (118663015): 1-phosphatidylinositol 4,5-bisphosphate phosphodiesterase beta-1 isoform X1 [K05858; EC 3.1.4.11]
PLCB4 (118663147): 1-phosphatidylinositol 4,5-bisphosphate phosphodiesterase beta-4 isoform X1 [K05858; EC 3.1.4.11]
PLCB3 (118665361): 1-phosphatidylinositol 4,5-bisphosphate phosphodiesterase beta-3 [K05858; EC 3.1.4.11]
PLCG2 (118674206): 1-phosphatidylinositol 4,5-bisphosphate phosphodiesterase gamma-2 isoform X1 [K05859; EC 3.1.4.11]
CREB1 (118661646): cyclic AMP-responsive element-binding protein 1 isoform X1 [K05870]
118669819: SHC-transforming protein 1 [K06279]
SHC1 (118672782): SHC-transforming protein 1 isoform X1 [K06279]
IRS2 (118651692): insulin receptor substrate 2 isoform X1 [K07187]
MTOR (118675322): serine/threonine-protein kinase mTOR isoform X1 [K07203; EC 2.7.11.1]
KRAS (118649554): GTPase KRas isoform X1 [K07827]
NRAS (118672986): GTPase NRas [K07828]
ADCY1 (118665883): adenylate cyclase type 1 [K08041; EC 4.6.1.1]
ADCY2 (118656192): adenylate cyclase type 2 isoform X1 [K08042; EC 4.6.1.1]
ADCY3 (118669221): adenylate cyclase type 3 isoform X1 [K08043; EC 4.6.1.1]
ADCY4 (118678616): adenylate cyclase type 4 isoform X1 [K08044; EC 4.6.1.1]
ADCY5 (118676734): adenylate cyclase type 5 isoform X1 [K08045; EC 4.6.1.1]
ADCY6 (118650262): adenylate cyclase type 6 isoform X1 [K08046; EC 4.6.1.1]
ADCY7 (118674005): adenylate cyclase type 7 isoform X1 [K08047; EC 4.6.1.1]
ADCY8 (118670715): adenylate cyclase type 8 isoform X1 [K08048; EC 4.6.1.1]
ADCY9 (118656939): adenylate cyclase type 9 isoform X1 [K08049; EC 4.6.1.1]
JUNB (118652599): transcription factor jun-B [K09028]
CREB5 (118666077): cyclic AMP-responsive element-binding protein 5 isoform X1 [K09047]
CREB3L3 (118658839): cyclic AMP-responsive element-binding protein 3-like protein 3 isoform X1 [K09048]
CREB3L1 (118665089): cyclic AMP-responsive element-binding protein 3-like protein 1 [K09048]
CREB3L2 (118666355): cyclic AMP-responsive element-binding protein 3-like protein 2 [K09048]
CREB3 (118667339): cyclic AMP-responsive element-binding protein 3 isoform X1 [K09048]
CREB3L4 (118673054): cyclic AMP-responsive element-binding protein 3-like protein 4 [K09048]
ATF6B (118679616): cyclic AMP-dependent transcription factor ATF-6 beta [K09049]
POU1F1 (118676588): pituitary-specific positive transcription factor 1 isoform X1 [K09363]
IGFBP3 (118665885): insulin-like growth factor-binding protein 3 [K10138]
STAT1 (118661220): signal transducer and activator of transcription 1-alpha/beta isoform X1 [K11220]
STAT5A (118671506): signal transducer and activator of transcription 5A isoform X1 [K11223]
118671504: signal transducer and activator of transcription 5B isoform X1 [K11224]
118660771: LOW QUALITY PROTEIN: adenylate cyclase type 10-like [K11265; EC 4.6.1.1]
ADCY10 (118673662): adenylate cyclase type 10 isoform X1 [K11265; EC 4.6.1.1]
IRS1 (118661524): insulin receptor substrate 1 [K16172]
IGFALS (118656291): insulin-like growth factor-binding protein complex acid labile subunit [K17256]
IRS4 (118654640): insulin receptor substrate 4 [K17446]
SHC2 (118659254): SHC-transforming protein 2 [K17447]
SHC3 (118652528): SHC-transforming protein 3 isoform X1 [K17448]
SHC4 (118651538): SHC-transforming protein 4 [K17449]
PRKCB (118655815): protein kinase C beta type isoform X1 [K19662; EC 2.7.11.13]
PRKCG (118660957): protein kinase C gamma type [K19663; EC 2.7.11.13]
MRAP2 (118660598): melanocortin-2 receptor accessory protein 2 [K25968]

The pathway described above: Growth hormone synthesis, secretion and action - Myotis myotis (greater mouse-eared bat)
KEGG pathway mmyo04935
Class: Organismal Systems > Endocrine system
